Pathway: Quorum sensing - Thiorhodovibrio winogradskyi
KEGG pathway twg02024
Organism: Thiorhodovibrio winogradskyi (Prokaryotes > Bacteria > other Gammaproteobacteria > Thiorhodovibrio)
The steps and any description are KEGG's general ones. This genome's genes are matched to them by orthology.
Class: Cellular Processes > Cellular community - prokaryotes

Quorum sensing (QS) is a regulatory system that allows bacteria to share information about cell density and adjust gene expression accordingly. All QS bacteria produce and release chemical signal molecules called autoinducers (AIs) that increase in concentration as a function of cell density. The most commonly studied AIs belong to one of the following three categories: acylated homoserine lactones, also referred to as AI-1, used by Gram-negative bacteria; peptide signals, used by Gram-positive bacteria; and AI-2, used by both Gram-negative and Gram-positive bacteria. QS can be divided into at least 4 steps: production of AIs by the bacterial cell; release of AIs, either actively or passively, into the surrounding environment; recognition of AIs by specific receptors; and leading to changes in gene regulation once they exceed a threshold concentration. The processes controlled by QS include virulence, competence, conjugation, antibiotic production, motility, sporulation, and biofilm formation.

Interactions and regulation (reference wiring, genes placed by orthology):
- Key: -> activation, -| inhibition, => induced expression, =| repressed expression, --- binding, -+- dissociation, ..> indirect effect, -/- lost interaction, ... state change.
- clp_1/vfr/clp_2 => zur

Genes:
- hfq (Thiowin_00398): Host factor-I protein [K03666]
- trpE (Thiowin_03830): Anthranilate synthase component 1 [K01657; EC 4.1.3.27]
- trpG (Thiowin_02927): Anthranilate synthase component II [K01658; EC 4.1.3.27]
- aroG (Thiowin_02876): Phospho-2-dehydro-3-deoxyheptonate aldolase, Phe-sensitive [K01626; EC 2.5.1.54]
- gadA (Thiowin_04942): Glutamate decarboxylase alpha [K01580; EC 4.1.1.15]
- lsrG (Thiowin_01576): Autoinducer 2-degrading protein LsrG [K11530; EC 5.3.1.32]
- livJ (Thiowin_01389): Leu/Ile/Val-binding protein precursor [K01999]
- Thiowin_00017: Long-chain-fatty-acid--CoA ligase FadD15 [K01897; EC 6.2.1.3]
- clp_1 (Thiowin_00637): Catabolite activation-like protein [K10914]
- vfr (Thiowin_02924): Cyclic AMP receptor-like protein [K10914]
- clp_2 (Thiowin_03028): Catabolite activation-like protein [K10914]
- zur (Thiowin_04741): Zinc uptake regulation protein [K09823]
- ribD_2 (Thiowin_02207): Riboflavin biosynthesis protein RibD [K11752; EC 3.5.4.26, 1.1.1.193]
- cusC (Thiowin_04230): Cation efflux system protein CusC precursor [K18139]
- ygiS (Thiowin_00579): Putative binding protein YgiS precursor [K02035]
- dppA (Thiowin_04185): Dipeptide-binding protein [K02035]
- oppB (Thiowin_00580): Stage 0 sporulation protein KB [K02033]
- gsiC (Thiowin_03879): Glutathione transport system permease protein GsiC [K02033]
- oppC (Thiowin_00581): Stage 0 sporulation protein KC [K02034]
- gsiD (Thiowin_01188): Glutathione transport system permease protein GsiD [K02034]
- oppD (Thiowin_00582): Stage 0 sporulation protein KD [K02031]
- yidC (Thiowin_05109): Oxa1Ec [K03217]
- secE (Thiowin_01688): Preprotein translocase subunit SecE [K03073]
- secG (Thiowin_01865): Preprotein translocase band 1 subunit [K03075]
- Thiowin_01723: preprotein translocase subunit SecY [K03076]
- Thiowin_00551: preprotein translocase subunit YajC [K03210]
- Thiowin_00997: preprotein translocase subunit SecA [K03070; EC 7.4.2.8]
- Thiowin_04702: preprotein translocase subunit SecA [K03070; EC 7.4.2.8]
- ftsY (Thiowin_04595): Signal recognition particle receptor FtsY [K03110]
- secB (Thiowin_04778): Protein-export protein SecB [K03071]
- ffh (Thiowin_02996): p48 [K03106; EC 3.6.5.4]
